Ppfibp2
Organism: Rattus norvegicus (translated from human by orthology)
Evidence: text mining, prediction, high-throughput screens or automatic expansion of pathway diagrams; not curated as such by hand
Identifier: A0A8I5ZVX1

Text-mined or predicted regulation:
1. Transcription factors without a cited paper, each regulates transcription of Ppfibp2: A0A0G2JSI8, A0A0G2JXN7, A0A8I5ZW83, A6HID6, A6HIJ2, A6I0N3, A6KC47, Atf7, Cdx2, Creb1, Cux1, Etv1, Gata6, Grhl2, Hnf4g, Klf5, Max, Mnt, Nr1h2, Pgr, Rela, Runx3, Sox10, Sox9, Terf2, Zfp658, Znf750 [ReMap, DoRothEA confidence D]; A0A8I5ZMQ8, E2f4, Egr1, Ets1, Foxp1, Mitf, Prdm14, Runx1 [PAZAR, DoRothEA confidence D]; A0A8I6AKC1, Ebf1, Esrra [JASPAR, ReMap, DoRothEA confidence C]; A6K7B1, Hoxb7, Usf2 [HOCOMOCO, ReMap, DoRothEA confidence C]; E2f6, Ep300 [ENCODE-distal]; Esr1, Hnf4a [JASPAR, PAZAR, ReMap, DoRothEA confidence B]; Fos [JASPAR, PAZAR, DoRothEA confidence C]; Foxa1 [HOCOMOCO, PAZAR, ReMap, DoRothEA confidence B]; Foxm1 [ARACNe-GTEx, HOCOMOCO, ReMap, DoRothEA confidence B]; Gata2, Gata3, Tfap2c [PAZAR, ReMap, DoRothEA confidence B]; Kdm5b, Sox6, Tfap2a [ARACNe-GTEx, ReMap, DoRothEA confidence C]; Rad21 [ENCODE-proximal]; Spi1 [ENCODE-distal, ENCODE-proximal, PAZAR, ReMap, DoRothEA confidence B]